Organism: Lentibacillus amyloliquefaciens LAM0015, genome GCF_001307805.1 (Bacilli); 8 of 11 orthologous groups of one pathway present.

- ThiD, Hydroxymethylpyrimidine/phosphomethylpyrimidine kinase (COG0351; EC 2.7.1.49;EC 2.7.4.7): AOX59_RS12215 (WP_068445928.1, 267 aa)
- ThiS, Sulfur carrier protein ThiS (COG2104): AOX59_RS02235 (WP_068441233.1, 67 aa)
- ThiE, Thiamine monophosphate synthase (COG0352; EC 2.5.1.3): AOX59_RS02245 (WP_082684090.1, 215 aa), AOX59_RS12225 (WP_068445932.1, 201 aa)
- ThiI, Adenylyl- and sulfurtransferase ThiI (COG0301; EC 2.8.1.4): AOX59_RS06960 (WP_068443767.1, 400 aa)
- ThiG, Thiazole synthase ThiGH, ThiG subunit (COG2022; EC 2.8.1.10): AOX59_RS02230 (WP_068441232.1, 254 aa)
- ThiL, Thiamine monophosphate kinase (COG0611; EC 2.7.4.16): AOX59_RS11305 (WP_068445626.1, 324 aa)
- ThiM, Hydroxyethylthiazole kinase (COG2145; EC 2.7.1.50): AOX59_RS12220 (WP_068445930.1, 256 aa)
- ThiN, Thiamine pyrophosphokinase (COG1564; EC 2.7.6.2): AOX59_RS01700 (WP_082684277.1, 215 aa)
Not found in this genome: ThiC (COG0422), ThiH (COG1060), ThiR (COG1992)

Pathway or system: Thiamine biosynthesis.
